Protein modification > phosphorylation > TKL protein kinase superfamily > protein kinase (LRR-II)
Fragaria vesca, MapMan bin assignment (PLAZA 5.0)

Identifier: 18.4.1.2
Parent bin: Protein modification > phosphorylation > TKL protein kinase superfamily

Genes assigned to this bin (9):
- FvH4_1g20640
- FvH4_1g25740
- FvH4_2g12500
- FvH4_3g07470
- FvH4_4g08870
- FvH4_4g28660
- FvH4_4g32990
- FvH4_5g30840
- FvH4_6g45850
